# Thiamine metabolism - Sporomusa ovata
KEGG pathway sova00730
Organism: Sporomusa ovata (Prokaryotes > Bacteria > other Bacillota > Sporomusa)
Genes are placed on KEGG's reference pathway by orthology. The organism may not use every step.
Only part of this genome's gene assignments is listed here.
Class: Metabolism > Metabolism of cofactors and vitamins

Thiamine salvage pathway, HMP/HET => TMP (module M00899, complete in this genome)
1. 5-(2-Hydroxyethyl)-4-methylthiazole => 4-Methyl-5-(2-phosphooxyethyl)thiazole. ATP + 5-(2-Hydroxyethyl)-4-methylthiazole <=> ADP + 4-Methyl-5-(2-phosphooxyethyl)thiazole (R04448, EC 2.7.1.50). Catalysed by hydroxyethylthiazole kinase: thiM (SOV_45360).
2. New starting compound: 4-Amino-5-hydroxymethyl-2-methylpyrimidine => 4-Amino-2-methyl-5-(phosphooxymethyl)pyrimidine. ATP + 4-Amino-5-hydroxymethyl-2-methylpyrimidine <=> ADP + 4-Amino-2-methyl-5-(phosphooxymethyl)pyrimidine (R03471, EC 2.7.1.49). Catalysed by hydroxymethylpyrimidine/phosphomethylpyrimidine kinase: thiD (SOV_00490).
3. 4-Amino-2-methyl-5-(phosphooxymethyl)pyrimidine => 4-Amino-5-hydroxymethyl-2-methylpyrimidine diphosphate. ATP + 4-Amino-2-methyl-5-(phosphooxymethyl)pyrimidine <=> ADP + 4-Amino-5-hydroxymethyl-2-methylpyrimidine diphosphate (R04509, EC 2.7.4.7). Catalysed by hydroxymethylpyrimidine/phosphomethylpyrimidine kinase: thiD.
4. 4-Amino-5-hydroxymethyl-2-methylpyrimidine diphosphate + 4-Methyl-5-(2-phosphooxyethyl)thiazole => Thiamin monophosphate. 4-Amino-5-hydroxymethyl-2-methylpyrimidine diphosphate + 4-Methyl-5-(2-phosphooxyethyl)thiazole <=> Diphosphate + Thiamin monophosphate (R03223, EC 2.5.1.3). Catalysed by thiamine-phosphate pyrophosphorylase: tenI (SOV_44630), thiE (SOV_45350).

Thiamine biosynthesis, prokaryotes, AIR (+ DXP/tyrosine) => TMP/TPP (module M00127, partly present)
1. Sulfur-carrier protein => Adenylyl-[sulfur-carrier protein]. Sulfur-carrier protein + ATP <=> Adenylyl-[sulfur-carrier protein] + Diphosphate (R07459, EC 2.7.7.73). Catalysed by sulfur carrier protein ThiS adenylyltransferase: moeZ_3 (SOV_44660).
2. Adenylyl-[sulfur-carrier protein] => Thiocarboxy-[sulfur-carrier protein]. Reaction R07461.
3. New starting compound: L-Tyrosine => Iminoglycine. L-Tyrosine + S-Adenosyl-L-methionine + Reduced acceptor <=> Iminoglycine + 4-Cresol + 5'-Deoxyadenosine + L-Methionine + Acceptor (R10246, EC 4.1.99.19). Catalysed by 2-iminoacetate synthase: thiH_1 (SOV_29250), thiH_2 (SOV_44640).
4. 1-Deoxy-D-xylulose 5-phosphate + Iminoglycine + Thiocarboxy-[sulfur-carrier protein] => 2-[(2R,5Z)-2-Carboxy-4-methylthiazol-5(2H)-ylidene]ethyl phosphate. 1-Deoxy-D-xylulose 5-phosphate + Iminoglycine + Thiocarboxy-[sulfur-carrier protein] <=> 2-[(2R,5Z)-2-Carboxy-4-methylthiazol-5(2H)-ylidene]ethyl phosphate + Sulfur-carrier protein + 2 H2O (R10247, EC 2.8.1.10). Catalysed by thiazole synthase: thiG (SOV_44650).
5. 2-[(2R,5Z)-2-Carboxy-4-methylthiazol-5(2H)-ylidene]ethyl phosphate => 2-(2-Carboxy-4-methylthiazol-5-yl)ethyl phosphate. Reaction R09977.
6. New starting compound: Aminoimidazole ribotide => 4-Amino-2-methyl-5-(phosphooxymethyl)pyrimidine. Aminoimidazole ribotide + S-Adenosyl-L-methionine <=> 4-Amino-2-methyl-5-(phosphooxymethyl)pyrimidine + 5'-Deoxyadenosine + L-Methionine + Formate + CO (R03472, EC 4.1.99.17). Catalysed by phosphomethylpyrimidine synthase: thiC_1 (SOV_10810), thiC_2 (SOV_28610).
7. 4-Amino-2-methyl-5-(phosphooxymethyl)pyrimidine => 4-Amino-5-hydroxymethyl-2-methylpyrimidine diphosphate. Reaction R04509 (thiD), as in step 3 of module M00899.
8. 4-Amino-5-hydroxymethyl-2-methylpyrimidine diphosphate + 2-(2-Carboxy-4-methylthiazol-5-yl)ethyl phosphate => Thiamin monophosphate. 4-Amino-5-hydroxymethyl-2-methylpyrimidine diphosphate + 2-(2-Carboxy-4-methylthiazol-5-yl)ethyl phosphate <=> Thiamin monophosphate + Diphosphate + CO2 (R10712, EC 2.5.1.3). Catalysed by thiamine-phosphate pyrophosphorylase: tenI, thiE.
9. Thiamin monophosphate => Thiamin diphosphate. ATP + Thiamin monophosphate <=> ADP + Thiamin diphosphate (R00617, EC 2.7.4.16). Catalysed by thiamine-monophosphate kinase: thiL (SOV_10020).

Further reactions
- Thiamin monophosphate => Thiamine. Thiamin monophosphate + H2O <=> Thiamine + Orthophosphate (R02135, EC 3.1.3.1, 3.1.3.100). Catalysed by alkaline phosphatase: phoA (SOV_30970); ribosome biogenesis GTPase / thiamine phosphate phosphatase: rsgA_1 (SOV_26780), rsgA_2 (SOV_32000).
- Thiamin diphosphate => Thiamin monophosphate. Thiamin diphosphate + H2O <=> Thiamin monophosphate + Orthophosphate (R00615, EC 3.6.1.15, 3.6.1.-). Catalysed by nucleoside-triphosphatase: SOV_31170; ribosome biogenesis GTPase / thiamine phosphate phosphatase: rsgA_1, rsgA_2.
- Thiamin diphosphate => Thiamin triphosphate. Thiamin diphosphate + ADP <=> Thiamin triphosphate + AMP (R11319, EC 2.7.4.3). Catalysed by adenylate kinase: adk (SOV_04240).
- D-Glyceraldehyde 3-phosphate + Pyruvate => 1-Deoxy-D-xylulose 5-phosphate. Pyruvate + D-Glyceraldehyde 3-phosphate <=> 1-Deoxy-D-xylulose 5-phosphate + CO2 (R05636, EC 2.2.1.7). Catalysed by 1-deoxy-D-xylulose-5-phosphate synthase: dxs_1 (SOV_21840).
- [Enzyme]-cysteine + L-Cysteine => [Enzyme]-S-sulfanylcysteine. [Enzyme]-cysteine + L-Cysteine <=> [Enzyme]-S-sulfanylcysteine + L-Alanine (R07460, EC 2.8.1.7). Catalysed by cysteine desulfurase: iscS_1 (SOV_21460), iscS_2 (SOV_31810).

Modules complete in this genome
- Thiamine salvage pathway, HMP/HET => TMP (M00899)
